Valine, leucine and isoleucine degradation in Companilactobacillus futsaii
Subsystem of Lactobacillus futsaii JCM 17355 (Tjmoutinho/Lactobacillus), a genome-scale metabolic model of Companilactobacillus futsaii. It holds 4 reactions and 2 genes.
The model file names no subsystems; reactions are grouped by the subsystem or pathway that their identifiers have in BiGG, VMH, KEGG or MetaCyc, so a group may be only a fragment of its pathway.

- 2-Oxoglutarate + L-Isoleucine <-> L-Glutamate + 3MOP in the cytosol. L-Isoleucine:2-oxoglutarate aminotransferase (EC 2.6.1.42), encoded by 1423818_._3_._peg_._1978.
- 2-Oxoglutarate + L-Valine <-> L-Glutamate + 3-Methyl-2-oxobutanoate in the cytosol. L-Valine:2-oxoglutarate aminotransferase (EC 2.6.1.42, 2.6.1.6), encoded by 1423818_._3_._peg_._1978.
- 2-Oxoglutarate + L-Leucine <-> L-Glutamate + 4MOP in the cytosol. L-Leucine:2-oxoglutarate aminotransferase (EC 2.6.1.42, 2.6.1.6, 2.6.1.67), encoded by 1423818_._3_._peg_._1978.
- Acetyl-CoA + Propionyl-CoA <-> CoA + 2-Methylacetoacetyl-CoA in the cytosol. acetyl-CoA:propanoyl-CoA 2-C-acetyltransferase (EC 2.3.1.16, 2.3.1.9), encoded by 1423818_._3_._peg_._2111.